NLRP6: predicted functional interactions
Reactome functional interaction network. Organism: Homo sapiens.

NLRP6 has a predicted functional interaction (classifier score) with PYCARD (0.92), TAB2 (0.88).